Phosphatidylglycerol biosynthesis in Lentinula edodes

Class: Phospholipid metabolism. Proteins placed by automatic annotation (unreviewed entries).

Sub-pathway: phosphatidylglycerol from CDP-diacylglycerol
Step 1 of 2: CDP-diacylglycerol--glycerol-3-phosphate 1-phosphatidyltransferase (EC 2.7.8.5). Genes: LENED_003305 (A0A1Q3E378)
  a CDP-1,2-diacyl-sn-glycerol + sn-glycerol 3-phosphate = a 1,2-diacyl-sn-glycero-3-phospho-(1'-sn-glycero-3'-phosphate) + CMP + H(+) [RHEA:12593]
